Glycosphingolipid biosynthesis - lacto and neolacto series in Aedes aegypti
Subsystem of Path2Models BMID000000141967, a genome-scale metabolic model of Aedes aegypti. It holds 3 reactions and 3 genes.
The model assigns no subsystems; reactions are grouped by the KEGG pathway of their KEGG reaction, so a group may be only a fragment of its pathway. Arrows are two-way because the pipeline did not curate directions.

1. MNXR59983_i, EC 2.4.1.149
   UDP + MNXM9255 <=> MNXM4137 + UDP-N-acetyl-alpha-D-glucosamine(2-)  (intracellular)
   Genes: AaeL_AAEL006638 or AaeL_AAEL011899

2. UDP-N-acetyl-D-glucosamine:beta-D-galactosyl-1,4-N-acetyl-beta-D-glucosaminyl-1,3-beta-D-galactosyl-1,4-beta-D-glucosylceramide beta-1,3-acetylglucosaminyltransferase (MNXR59692_i), EC 2.4.1.149, 2.4.1.163
   H(+) + UDP + N-acetyl-beta-D-glucosaminyl-(1->3)-beta-D-galactosyl-(1->4)-N-acetyl-beta-D-glucosaminyl-(1->3)-beta-D-galactosyl-(1->4)-beta-D-glucosyl-(1<->1)-ceramide <=> beta-D-galactosyl-(1->4)-N-acetyl-beta-D-glucosaminyl-(1->3)-beta-D-galactosyl-(1->4)-beta-D-glucosyl-(1<->1)-ceramide + UDP-N-acetyl-alpha-D-glucosamine(2-)  (intracellular)
   Genes: AaeL_AAEL006638 or AaeL_AAEL011899

3. UDPgalactose:N-acetyl-D-glucosaminyl-1,3-D-galactosyl-1,4-D-glucosylceramide beta-D-galactosyltransferase (MNXR57075_i), EC 2.4.1.-, 2.4.1.86
   H(+) + beta-D-galactosyl-(1->4)-N-acetyl-beta-D-glucosaminyl-(1->3)-beta-D-galactosyl-(1->4)-beta-D-glucosyl-(1<->1)-ceramide + UDP <=> N-acetyl-beta-D-glucosaminyl-(1->3)-beta-D-galactosyl-(1->4)-beta-D-glucosyl-(1<->1)-ceramide + UDP-alpha-D-galactose  (intracellular)
   Genes: AaeL_AAEL001088